# External stimuli response > toxic compounds > heavy metal

Organism: Physcomitrium patens
Source: MapMan bin assignment (PLAZA 5.0)

External stimuli response > toxic compounds > heavy metal > metallothionein (1):
- Pp3c14_10090

Identifier: 26.7.1
Parent bin: External stimuli response > toxic compounds
Child terms with annotated genes: External stimuli response > toxic compounds > heavy metal > metallothionein (1)
